MapMan bin: Protein modification > lipidation > glycophosphatidylinositol (GPI) anchor addition > GPI pre-assembly > phosphoethanolamine transferase-II (PIG-F)
Species: Vanilla planifolia
Database: MapMan bin assignment (PLAZA 5.0)
Identifier: 18.3.4.1.7
Parent bin: Protein modification > lipidation > glycophosphatidylinositol (GPI) anchor addition > GPI pre-assembly

Genes assigned to this bin (1):
- HPP92_001544
